Organism: Daucus carota
Source: MapMan bin assignment (PLAZA 5.0)

Genes assigned to this bin (8):
DCAR_012749, DCAR_017224, DCAR_019605, DCAR_008773, DCAR_005165, DCAR_028882, DCAR_019509, DCAR_021029

MapMan bin: Phytohormone action > brassinosteroid > perception and signal transduction > transcription factor (BES/BZR)
Identifier: 11.3.2.4
Parent bin: Phytohormone action > brassinosteroid > perception and signal transduction
